D-Glutamine and D-glutamate metabolism in Methanosaeta thermophila (strain DSM 6194 / PT)
Subsystem of Path2Models BMID000000140760, a genome-scale metabolic model of Methanosaeta thermophila (strain DSM 6194 / PT). It holds 3 reactions and 12 genes.
The model assigns no subsystems; reactions are grouped by the KEGG pathway of their KEGG reaction, so a group may be only a fragment of its pathway. Arrows are two-way because the pipeline did not curate directions.

1. L-Glutamine amidohydrolase (MNXR32746_i), EC 1.4.1.13, 1.4.7.1, 3.5.1.2, 3.5.1.38, 4.3.3.6, 6.3.5.4, 6.3.5.5
   H2O + L-glutamine zwitterion <-> NH4(+) + L-glutamate  (intracellular)
   Genes: MTHE_RS01265 [Mthe_0249] or MTHE_RS03255 [Mthe_0634] or MetaCyc_GHKI_217_MONOMER or MetaCyc_GHKI_949_MONOMER or MetaCyc_GHKI_1197_MONOMER or MetaCyc_GHKI_1557_MONOMER or MetaCyc_GHKI_218_MONOMER or MetaCyc_GHKI_1291_MONOMER or MetaCyc_GHKI_1292_MONOMER
   KEGG R00256

2. L-glutamate:NAD+ oxidoreductase (deaminating) (MNXR32818_i), EC 1.4.1.2, 1.4.1.3, 1.4.1.4
   H2O + NAD(+) + L-glutamate <-> H(+) + NADH(2-) + NH4(+) + 2-oxoglutarate  (intracellular)
   Genes: MTHE_RS02775 [Mthe_0542] or gltA [Mthe_1163] or MTHE_RS06820 [Mthe_1308]
   KEGG R00243

3. L-Glutamate:NADP+ oxidoreductase (deaminating) (MNXR33333_i), EC 1.4.1.13, 1.4.1.2, 1.4.1.3, 1.4.1.4
   H2O + NADP(+) + L-glutamate <-> H(+) + NH4(+) + 2-oxoglutarate + NADPH  (intracellular)
   Genes: MTHE_RS02775 [Mthe_0542] or gltA [Mthe_1163] or MTHE_RS06820 [Mthe_1308] or MetaCyc_GHKI_217_MONOMER or MetaCyc_GHKI_1197_MONOMER or MetaCyc_GHKI_218_MONOMER
   KEGG R00248